One subsystem of EMBL GEMs Kribbia dieselivorans NBRC 106261, a genome-scale metabolic model of Kribbia dieselivorans NBRC 106261: 19 reactions and 23 genes.
The model file names no subsystems; reactions are grouped by the subsystem or pathway that their identifiers have in BiGG, VMH, KEGG or MetaCyc, so a group may be only a fragment of its pathway.

reaction | equation | compartment | EC | gene rule | PMID
Adenylosuccinate synthase | L-Aspartate + GTP + IMP -> N6-(1,2-Dicarboxyethyl)-AMP + GDP + 2 H+ + Phosphate | cytosol | 6.3.4.4 | WP_068399739.1 | -
Adenylsuccinate lyase | N6-(1,2-Dicarboxyethyl)-AMP <-> AMP + Fumarate | cytosol | 4.3.2.2 | WP_068400276.1 | -
Adenylosuccinate lyase | (S)-2-[5-Amino-1-(5-phospho-D-ribosyl)imidazole-4-carboxamido]succinate <-> 5-Amino-1-(5-Phospho-D-ribosyl)imidazole-4-carboxamide + Fumarate | cytosol | 4.3.2.2 | WP_068400276.1 | -
Phosphoribosylaminoimidazolecarboxamide formyltransferase | 10-Formyltetrahydrofolate + 5-Amino-1-(5-Phospho-D-ribosyl)imidazole-4-carboxamide <-> 5-Formamido-1-(5-phospho-D-ribosyl)imidazole-4-carboxamide + 5,6,7,8-Tetrahydrofolate | cytosol | 2.1.2.3 | WP_068401855.1 | -
IMP cyclohydrolase | H2O + IMP <-> 5-Formamido-1-(5-phospho-D-ribosyl)imidazole-4-carboxamide | cytosol | 3.5.4.10 | WP_068401855.1 | -
Phosphoribosylglycinamide formyltransferase | 10-Formyltetrahydrofolate + N1-(5-Phospho-D-ribosyl)glycinamide <-> N2-Formyl-N1-(5-phospho-D-ribosyl)glycinamide + H+ + 5,6,7,8-Tetrahydrofolate | cytosol | 2.1.2.2 | WP_068401852.1 | -
Phosphoribosylformylglycinamidine synthase | ATP + N2-Formyl-N1-(5-phospho-D-ribosyl)glycinamide + L-Glutamine + H2O -> ADP + 2-(Formamido)-N1-(5-phospho-D-ribosyl)acetamidine + L-Glutamate + H+ + Phosphate | cytosol | 6.3.5.3 | WP_068401636.1 | -
Phosphoribosylaminoimidazole synthase | ATP + 2-(Formamido)-N1-(5-phospho-D-ribosyl)acetamidine -> ADP + 5-amino-1-(5-phospho-D-ribosyl)imidazole + 2 H+ + Phosphate | cytosol | 6.3.3.1 | WP_068401610.1 | -
Aspartate carbamoyltransferase | L-Aspartate + Carbamoyl phosphate -> N-Carbamoyl-L-aspartate + H+ + Phosphate | cytosol | 2.1.3.2 | WP_068400922.1 | -
Dihydroorotase | (S)-Dihydroorotate + H2O <-> N-Carbamoyl-L-aspartate + H+ | cytosol | 3.5.2.3 | WP_068400887.1 | -
CTP synthase (glutamine) | ATP + L-Glutamine + H2O + UTP -> ADP + CTP + L-Glutamate + 2 H+ + Phosphate | cytosol | 6.3.4.2 | WP_083542482.1 | -
Dihydroorotic acid (menaquinone-8) | (S)-Dihydroorotate + Menaquinone 8 -> Menaquinol 8 + Orotate | cytosol | - | WP_068400893.1 and WP_068400895.1 | -
Orotate phosphoribosyltransferase | Orotidine 5'-phosphate + Diphosphate <-> Orotate + 5-Phospho-alpha-D-ribose 1-diphosphate | cytosol | 2.4.2.10 | WP_068399758.1 | -
Glutamine phosphoribosyldiphosphate amidotransferase | L-Glutamine + H2O + 5-Phospho-alpha-D-ribose 1-diphosphate -> L-Glutamate + Diphosphate + 5-Phospho-beta-D-ribosylamine | cytosol | 2.4.2.14 | WP_068396550.1 or WP_068401613.1 | -
Phosphoribosylglycinamide synthase | ATP + Glycine + 5-Phospho-beta-D-ribosylamine <-> ADP + N1-(5-Phospho-D-ribosyl)glycinamide + H+ + Phosphate | cytosol | 6.3.4.13 | WP_068399770.1 | -
IMP dehydrogenase | H2O + IMP + NAD+ -> H+ + NADH + Xanthosine 5'-phosphate | cytosol | 1.1.1.205 | WP_068396708.1 or WP_068397116.1 or WP_068401362.1 or (WP_068401332.1 and WP_068401362.1 and WP_068402080.1) | -
GMP synthase | ATP + L-Glutamine + H2O + Xanthosine 5'-phosphate -> AMP + L-Glutamate + GMP + 2 H+ + Diphosphate | cytosol | 6.3.5.2 | WP_068401386.1 | -
Orotidine-5'-phosphate decarboxylase | H+ + Orotidine 5'-phosphate -> CO2 + UMP | cytosol | 4.1.1.23 | WP_068400898.1 | -
Phosphoribosylaminoimidazolesuccinocarboxamide synthase | 5-amino-1-(5-phospho-D-ribosyl)imidazole-4-carboxylate + L-Aspartate + ATP -> (S)-2-[5-Amino-1-(5-phospho-D-ribosyl)imidazole-4-carboxamido]succinate + ADP + H+ + Phosphate | cytosol | 6.3.2.6 | WP_083542371.1 | -

Subsystem: Purine and Pyrimidine Biosynthesis